Sorghum bicolor: enzymatic reactions outside pathways, EC 1.21

Source: SorghumCyc

Reactions:
- O2 + N-[(5S)-5-amino-5-carboxypentanoyl]-L-cysteinyl-D-valine <=> 2 H2O + isopenicillin N (EC 1.21.3.1; 1.21.3.1-RXN)
   enzyme: naringenin,2-oxoglutarate 3-dioxygenase, putative, encoded by Sb03g012350.1 (SB03G012350.1), Sb03g012360.1 (SB03G012360.1), Sb03g012370.1 (SB03G012370.1), Sb03g038880.1 (SB03G038880.1), Sb03g041900.1 (SB03G041900.1), Sb03g045170.1 (SB03G045170.1), Sb02g000460.1 (SB02G000460.1), Sb02g003930.1 (SB02G003930.1), Sb02g003940.1 (SB02G003940.1), Sb02g007240.1 (SB02G007240.1), Sb02g012470.1 (SB02G012470.1), Sb01g000580.1 (SB01G000580.1), Sb01g000650.1 (SB01G000650.1), Sb01g000660.1 (SB01G000660.1), Sb01g000680.1 (SB01G000680.1), Sb01g014540.1 (SB01G014540.1), Sb01g014550.1 (SB01G014550.1), Sb01g050490.1 (SB01G050490.1), Sb01g014560.1 (SB01G014560.1), Sb10g004340.1 (SB10G004340.1), Sb10g005170.1 (SB10G005170.1), Sb10g005180.1 (SB10G005180.1), Sb10g005200.1 (SB10G005200.1), Sb10g005210.1 (SB10G005210.1), Sb10g005220.1 (SB10G005220.1), Sb10g005230.1 (SB10G005230.1), Sb10g005940.1 (SB10G005940.1), Sb10g024350.1 (SB10G024350.1), Sb10g028050.1 (SB10G028050.1), Sb10g028050.2 (SB10G028050.2), Sb10g028050.3 (SB10G028050.3), Sb09g002350.1 (SB09G002350.1), Sb09g020760.1 (SB09G020760.1), Sb01g029130.1 (SB01G029130.1), Sb01g029140.1 (SB01G029140.1), Sb08g000410.1 (SB08G000410.1), Sb08g011960.1 (SB08G011960.1), Sb08g016350.1 (SB08G016350.1), Sb08g016350.2 (SB08G016350.2), Sb08g016350.3 (SB08G016350.3), Sb08g016370.1 (SB08G016370.1), Sb08g016390.1 (SB08G016390.1), Sb08g016400.1 (SB08G016400.1), Sb01g030560.1 (SB01G030560.1), Sb01g031160.1 (SB01G031160.1), Sb01g031410.1 (SB01G031410.1), Sb07g024030.1 (SB07G024030.1), Sb07g028260.1 (SB07G028260.1), Sb06g014550.1 (SB06G014550.1), Sb01g032720.1 (SB01G032720.1), Sb06g022880.1 (SB06G022880.1), Sb06g026330.1 (SB06G026330.1), Sb06g026340.1 (SB06G026340.1), Sb06g026350.1 (SB06G026350.1), Sb06g032080.1 (SB06G032080.1), Sb06g032090.1 (SB06G032090.1), Sb05g006570.1 (SB05G006570.1), Sb05g008460.1 (SB05G008460.1), Sb01g034890.1 (SB01G034890.1), Sb01g034900.1 (SB01G034900.1), Sb05g026540.1 (SB05G026540.1), Sb01g049030.1 (SB01G049030.1), Sb04g000260.1 (SB04G000260.1), Sb04g026700.1 (SB04G026700.1), Sb01g038520.1 (SB01G038520.1), Sb04g034240.1 (SB04G034240.1), Sb04g037510.1 (SB04G037510.1), Sb03g002040.1 (SB03G002040.1), Sb03g003240.1 (SB03G003240.1)
   enzyme: unnamed (annotated "antibiotic biosynthetic process"), encoded by Sb03g013450.1 (SB03G013450.1), Sb03g035000.1 (SB03G035000.1), Sb09g004520.1 (SB09G004520.1), Sb09g005400.1 (SB09G005400.1), Sb09g006490.1 (SB09G006490.1), Sb09g006490.2 (SB09G006490.2), Sb09g025470.1 (SB09G025470.1), Sb09g028360.1 (SB09G028360.1), Sb03g002150.1 (SB03G002150.1), Sb03g004020.1 (SB03G004020.1)
   enzyme: isopenicillin-N synthase, encoded by Sb04g035820.1 (SB04G035820.1)
